Organism: Thellungiella parvula
Source: PlantRegMap
Method: promoter motif matches that lie in conserved elements or pass the FunTFBS conservation filter

Targets with a functional binding site (FunTFBS) (64):
Tp7g29350, Tp4g22080, Tp4g01040, Tp5g00490, Tp7g20800, Tp7g26760, Tp3g07040, Tp2g11240, Tp5g28730, Tp3g05810, Tp7g36730, Tp7g23650, Tp6g21420, Tp2g24610, Tp7g29360, Tp4g23490, Tp3g13290, Tp5g28460, Tp3g33480, Tp7g16770, Tp3g22750, Tp7g33550, Tp7g36440, Tp1g03240, Tp1g25280,
Tp6g21410, Tp2g18560, Tp1g18420, Tp4g15880, Tp3g33490, Tp6g34220, Tp6g02670, Tp5g04620, Tp1g02090, Tp6g39940, Tp7g28380, Tp7g27770, Tp4g22260, Tp3g31290, Tp1g20520, Tp7g33020, Tp1g03230, Tp4g15350, Tp2g28190, Tp6g06760, Tp1g35100, Tp6g17500, Tp5g23030, Tp7g22210, Tp3g31090,
Tp6g39680, Tp7g20960, Tp3g11760, Tp2g25620, Tp7g31130, Tp1g41840, Tp2g27590, Tp3g09800, Tp4g28320, Tp5g04580, Tp2g13320, Tp6g15630, Tp6g26930, Tp3g06300

Targets with a motif in a conserved element (303):
Tp1g00590, Tp1g01070, Tp1g02270, Tp1g02430, Tp1g03850, Tp1g04080, Tp1g04410, Tp1g04610, Tp1g05010, Tp1g05020, Tp1g05410, Tp1g05580, Tp1g06550, Tp1g07820, Tp1g10100, Tp1g10500, Tp1g10700, Tp1g11410, Tp1g12120, Tp1g13120, Tp1g13440, Tp1g14130, Tp1g14490, Tp1g15580, Tp1g16580,
Tp1g17120, Tp1g17240, Tp1g18590, Tp1g18950, Tp1g20280, Tp1g20390, Tp1g24010, Tp1g24830, Tp1g25330, Tp1g26000, Tp1g26220, Tp1g26370, Tp1g27750, Tp1g27800, Tp1g31440, Tp1g33330, Tp1g33390, Tp1g37280, Tp1g37580, Tp1g38760, Tp1g38770, Tp1g39860, Tp1g39950, Tp1g40460, Tp1g41150,
Tp2g00210, Tp2g00280, Tp2g00790, Tp2g02180, Tp2g02240, Tp2g03270, Tp2g04320, Tp2g06540, Tp2g07880, Tp2g08140, Tp2g08430, Tp2g10550, Tp2g10720, Tp2g12000, Tp2g12120, Tp2g12860, Tp2g13050, Tp2g13900, Tp2g14560, Tp2g16080, Tp2g17020, Tp2g21030, Tp2g22000, Tp2g22860, Tp2g23200,
Tp2g24340, Tp2g26330, Tp2g26470, Tp2g27110, Tp2g27870, Tp2g28760, Tp2g29080, Tp2g29900, Tp3g01020, Tp3g01570, Tp3g02220, Tp3g03310, Tp3g03590, Tp3g04420, Tp3g04530, Tp3g06710, Tp3g06850, Tp3g06930, Tp3g07900, Tp3g08030, Tp3g08490, Tp3g08500, Tp3g09900, Tp3g10520, Tp3g11680,
Tp3g11870, Tp3g11900, Tp3g12400, Tp3g13380, Tp3g13840, Tp3g13920, Tp3g13970, Tp3g15210, Tp3g15220, Tp3g16150, Tp3g16920, Tp3g16990, Tp3g17450, Tp3g20660, Tp3g20780, Tp3g21760, Tp3g22270, Tp3g22290, Tp3g23600, Tp3g27060, Tp3g29270, Tp3g32340, Tp3g33910, Tp4g00550, Tp4g01460,
Tp4g02220, Tp4g03610, Tp4g05830, Tp4g10110, Tp4g12370, Tp4g15280, Tp4g19380, Tp4g19560, Tp4g20380, Tp4g20720, Tp4g22590, Tp4g22720, Tp4g22830, Tp4g22840, Tp4g22880, Tp4g22930, Tp4g23960, Tp4g24870, Tp4g25140, Tp4g26990, Tp4g27220, Tp4g27890, Tp4g28330, Tp4g28340, Tp4g28820,
Tp4g28850, Tp4g29650, Tp5g01740, Tp5g02410, Tp5g02600, Tp5g03920, Tp5g04800, Tp5g04830, Tp5g05390, Tp5g06170, Tp5g06330, Tp5g06810, Tp5g06830, Tp5g07220, Tp5g07960, Tp5g08880, Tp5g10290, Tp5g10360, Tp5g10980, Tp5g12700, Tp5g13690, Tp5g14280, Tp5g14500, Tp5g15650, Tp5g22330,
Tp5g23200, Tp5g23350, Tp5g23360, Tp5g23620, Tp5g23840, Tp5g24770, Tp5g24840, Tp5g24940, Tp5g24980, Tp5g25000, Tp5g25340, Tp5g25750, Tp5g27030, Tp5g27980, Tp5g27990, Tp5g28130, Tp5g29150, Tp5g29990, Tp5g30920, Tp5g31130, Tp5g31140, Tp5g32170, Tp5g32400, Tp5g33160, Tp5g33760,
Tp5g34400, Tp5g34590, Tp5g34910, Tp5g35230, Tp5g35430, Tp5g35800, Tp5g36030, Tp6g01170, Tp6g01650, Tp6g01700, Tp6g01730, Tp6g02980, Tp6g03810, Tp6g03920, Tp6g04320, Tp6g05390, Tp6g05550, Tp6g06110, Tp6g07090, Tp6g07750, Tp6g09920, Tp6g13300, Tp6g13310, Tp6g13730, Tp6g13810,
Tp6g14650, Tp6g15120, Tp6g15430, Tp6g16110, Tp6g16710, Tp6g16830, Tp6g16970, Tp6g17980, Tp6g17990, Tp6g18040, Tp6g19230, Tp6g23200, Tp6g24440, Tp6g24450, Tp6g25520, Tp6g25690, Tp6g25710, Tp6g26550, Tp6g26560, Tp6g27490, Tp6g28730, Tp6g29070, Tp6g29240, Tp6g30370, Tp6g32510,
Tp6g34260, Tp6g35540, Tp6g36660, Tp6g37500, Tp6g40180, Tp6g40570, Tp7g00100, Tp7g00300, Tp7g00820, Tp7g00840, Tp7g01190, Tp7g05190, Tp7g05520, Tp7g05690, Tp7g09420, Tp7g11130, Tp7g12330, Tp7g12720, Tp7g12820, Tp7g15100, Tp7g16030, Tp7g16620, Tp7g16630, Tp7g16830, Tp7g17830,
Tp7g17840, Tp7g18100, Tp7g19360, Tp7g19390, Tp7g19650, Tp7g19670, Tp7g20350, Tp7g20380, Tp7g22060, Tp7g22580, Tp7g23900, Tp7g24360, Tp7g25390, Tp7g25470, Tp7g26630, Tp7g26860, Tp7g27230, Tp7g29200, Tp7g31350, Tp7g32360, Tp7g32600, Tp7g32610, Tp7g33520, Tp7g35050, Tp7g35160,
Tp7g36160, Tp7g36230, Tp7g37130

Regulon: Tp7g03140 targets
